Organism: Salipiger profundus. Proteins placed by automatic annotation (unreviewed entries).

Sub-pathway: FAD from FMN
Step 1 of 1: FAD synthase (EC 2.7.7.2); riboflavin kinase (EC 2.7.1.26). Genes: Ga0080559_TMP2588 (A0A1U7D5D7)
  FMN + ATP + H(+) = FAD + diphosphate [RHEA:17237]
  riboflavin + ATP = FMN + ADP + H(+) [RHEA:14357]

Pathway: FAD biosynthesis (cofactor biosynthesis) in Salipiger profundus.
